# Asph
Organism: Mus musculus (translated from human by orthology)
Evidence: text mining, prediction, high-throughput screens or automatic expansion of pathway diagrams; not curated as such by hand
Identifier: Q8BSY0
Protein name: Aspartyl/asparaginyl beta-hydroxylase

Text-mined or predicted regulation:
Cdk1 (Cyclin-dependent kinase 1) acts on Asph [NetworKIN; PMID 17570479]
Mapk14 (Mitogen-activated protein kinase 14) acts on Asph [NetworKIN; PMID 17570479]
Hif1a (Hypoxia-inducible factor 1-alpha) regulates transcription of Asph [HTRIdb, PAZAR, DoRothEA confidence D; PMID 19828020]
Transcription factors without a cited paper, each regulates transcription of Asph: Cebpa, Ctcf, E2f1, E2f4, Esr1, Fos, Foxa1, Gata2, Gata3, Hnf4a, Prdm14, Sox2, Spi1, Tal1, Tfap2c, Tp53 [PAZAR, DoRothEA confidence D]; Creb3l1 [ARACNe-GTEx, ReMap, DoRothEA confidence C]; E2f5, Elf3, Hnf1b, Irf1, Klf6, Mafg, Mafk, Myc, Onecut1, Otx2, Pknox1, Smad3, Zeb2 [ReMap, DoRothEA confidence D]; Ep300 [ENCODE-proximal]; Hmbox1 [JASPAR, ReMap, DoRothEA confidence C]; Hoxb7 [HOCOMOCO, ReMap, DoRothEA confidence C]; Mitf, Stat1 [ARACNe-GTEx, PAZAR, DoRothEA confidence D]
Phosphorylation at Ser29 by Cdk1 [KEA; PMID 17570479]; Mapk14 [KEA; PMID 17570479]